Purine biosynthesis in Acaryochloris marina MBIC11017

Genome GCF_000018105.1 (Cyanobacteriota); 18 of 20 orthologous groups present.

- PurF, Glutamine phosphoribosylpyrophosphate amidotransferase (COG0034; EC 2.4.2.14): AM1_RS11805 (WP_012163074.1, 502 aa)
- PurD, Phosphoribosylamine-glycine ligase (COG0151; EC 6.3.4.13): AM1_RS09745 (WP_012162664.1, 427 aa)
- PurN, Folate-dependent phosphoribosylglycinamide formyltransferase (COG0299; EC 2.1.2.2): AM1_RS19730 (WP_012164662.1, 223 aa)
- PurT, Formate-dependent phosphoribosylglycinamide formyltransferase (COG0027; EC 2.1.2.-): AM1_RS03400 (WP_012161396.1, 408 aa)
- PurU, Formyltetrahydrofolate hydrolase (COG0788; EC 3.5.1.10): AM1_RS20460 (WP_012164801.1, 284 aa)
- PurL1, Phosphoribosylformylglycinamidine (FGAM) synthase, synthetase domain (COG0046; EC 6.3.5.3): AM1_RS11800 (WP_012163073.1, 783 aa)
- PurL2, Phosphoribosylformylglycinamidine (FGAM) synthase, glutamine amidotransferase domain (COG0047; EC 6.3.5.3): AM1_RS06395 (WP_012161993.1, 235 aa)
- PurS, Phosphoribosylformylglycinamidine (FGAM) synthase, PurS subunit (COG1828; EC 6.3.5.3): AM1_RS06400 (WP_041660797.1, 92 aa)
- PurM, Phosphoribosylaminoimidazole (AIR) synthetase (COG0150; EC 6.3.3.1): AM1_RS01865 (WP_012161094.1, 353 aa)
- PurK, Phosphoribosylaminoimidazole carboxylase (NCAIR synthetase) (COG0026; EC 6.3.4.18): AM1_RS21595 (WP_012165016.1, 397 aa)
- PurE, Phosphoribosylcarboxyaminoimidazole (NCAIR) mutase (COG0041; EC 5.4.99.18): AM1_RS03805 (WP_012161476.1, 179 aa)
- PurC, Phosphoribosylaminoimidazole-succinocarboxamide (SAICAR) synthase (COG0152; EC 6.3.2.6): AM1_RS02565 (WP_012161237.1, 245 aa)
- PurB, Adenylosuccinate lyase (COG0015; EC 4.3.2.2): AM1_RS23375 (WP_012165388.1, 431 aa)
- PurH, Phosphoribosylaminoimidazolecarboxamide formyltransferase (AICAR transformylase) (COG0138; EC 2.1.2.3): AM1_RS26125 (WP_012165938.1, 524 aa)
- PurA, Adenylosuccinate synthase (COG0104; EC 6.3.4.4): AM1_RS24390 (WP_012165584.1, 446 aa)
- GuaB, IMP dehydrogenase/GMP reductase (COG0516; EC 1.1.1.205): AM1_RS08345 (WP_012162390.1, 387 aa)
- GuaA1, GMP synthase, glutamine amidotransferase domain (COG0518; EC 6.3.5.2): AM1_RS04430 (WP_012161598.1, 248 aa), AM1_RS20055 (WP_012164727.1, 541 aa)
- GuaA2, GMP synthase, PP-ATPase domain/subunit (COG0519; EC 6.3.5.2): AM1_RS20055 (WP_012164727.1, 541 aa)
Not found in this genome: PurP (COG1759), PurO (COG3363)
